Organism: Amborella trichopoda
Source: MapMan bin assignment (PLAZA 5.0)

Genes assigned to this bin (3):
- ATR0081G064
- ATR0772G120
- ATR0772G149

MapMan bin: Clade-specific metabolism > Brassicaceae > glucosinolate degradation > nitrilase
Identifier: 30.1.2.5
Parent bin: Clade-specific metabolism > Brassicaceae > glucosinolate degradation
